Organism: Capsicum baccatum. Proteins placed by automatic annotation (unreviewed entries).

Sub-pathway: UDP-alpha-D-glucuronate from UDP-alpha-D-glucose
Step 1 of 1: UDP-glucose 6-dehydrogenase (EC 1.1.1.22). Genes: CQW23_30837 (A0A2G2V9E2), CQW23_15434 (A0A2G2WM16), CQW23_11884 (A0A2G2WR03), CQW23_05939 (A0A2G2XIY2)
  UDP-alpha-D-glucose + 2 NAD(+) + H2O = UDP-alpha-D-glucuronate + 2 NADH + 3 H(+) [RHEA:23596]

Pathway: UDP-alpha-D-glucuronate biosynthesis (nucleotide-sugar biosynthesis) in Capsicum baccatum.
